MapMan bin: Carbohydrate metabolism > starch metabolism > degradation > hydrolysis and phosphorolysis > amylase activities > beta amylase
Species: Triticum turgidum
Database: MapMan bin assignment (PLAZA 5.0)
Identifier: 3.2.3.3.1.2
Parent bin: Carbohydrate metabolism > starch metabolism > degradation > hydrolysis and phosphorolysis > amylase activities

Genes assigned to this bin (11):
TRITD1Av1G090680, TRITD1Av1G138730, TRITD1Bv1G132490, TRITD2Av1G083950, TRITD2Av1G084010, TRITD2Bv1G089680, TRITD2Bv1G089710, TRITD4Av1G203970, TRITD4Bv1G000620, TRITD4Bv1G206310, TRITD5Av1G257530
